Organism: Marinobacter salinexigens. Proteins placed by automatic annotation (unreviewed entries).

Member: ribonucleoside-diphosphate reductase (EC 1.17.4.1). Genes: FWJ25_07450 (A0A5B0VII9), FWJ25_07455 (A0A5B0VK75)
  a 2'-deoxyribonucleoside 5'-diphosphate + [thioredoxin]-disulfide + H2O = a ribonucleoside 5'-diphosphate + [thioredoxin]-dithiol [RHEA:23252]

Pathway: DNA replication (genetic information processing) in Marinobacter salinexigens.
